Guanine degradation in Wickerhamiella sorbophila

Class: Purine metabolism. Proteins placed by automatic annotation (unreviewed entries).

Sub-pathway: xanthine from guanine
Step 1 of 1: guanine deaminase (EC 3.5.4.3). Genes: B9G98_01299 (A0A2T0FFE8)
  guanine + H2O + H(+) = xanthine + NH4(+) [RHEA:14665]
